A KEGG organism pathway
Organism: Neodiprion virginianus (Eukaryotes > Animals > Insects > Hymenoptera)
Derived from the reference map by orthology, which does not show that the pathway is active here.
Only part of this genome's gene assignments is listed here.

[Reaction sequence 1 (genes listed for only part of it)]
1) Palmitoyl-CoA => 3-Dehydrosphinganine. Reaction R01281.
2) 3-Dehydrosphinganine => Sphinganine. Sphinganine + NADP+ <=> 3-Dehydrosphinganine + NADPH + H+ (R02978, EC 1.1.1.102). Catalysed by 3-dehydrosphinganine reductase: Kdsr (124306889).
3) Sphinganine => Dihydroceramide. Acyl-CoA + Sphinganine <=> CoA + Dihydroceramide (R06517, EC 2.3.1.291). Catalysed by sphingoid base N-palmitoyltransferase: schlank (124303919).
4) Dihydroceramide => N-Acylsphingosine. Dihydroceramide + 2 Ferrocytochrome b5 + Oxygen + 2 H+ <=> N-Acylsphingosine + 2 Ferricytochrome b5 + 2 H2O (R06519, EC 1.14.19.17). Catalysed by sphingolipid 4-desaturase/C4-monooxygenase: ifc (124303620).
5) N-Acylsphingosine => Sphingosine. N-Acylsphingosine + H2O <=> Fatty acid + Sphingosine (R01494, EC 3.5.1.23). Catalysed by alkaline ceramidase: bwa (124309533); neutral ceramidase: CDase (124306462).

[Reaction sequence 2]
1) Sphingosine => Sphingosine 1-phosphate. Sphingosine + ATP <=> Sphingosine 1-phosphate + ADP (R01926, EC 2.7.1.91). Catalysed by sphingosine kinase: Sk2 (124306203).
2) Sphingosine 1-phosphate => Ethanolamine phosphate. Sphingosine 1-phosphate <=> Ethanolamine phosphate + Hexadecenal (R06516, EC 4.1.2.27). Catalysed by sphinganine-1-phosphate aldolase: Sply (124300895).

[Further reactions]
  N-Acylsphingosine => Glucosylceramide. UDP-glucose + N-Acylsphingosine <=> UDP + Glucosylceramide (R01497, EC 2.4.1.80). Catalysed by ceramide glucosyltransferase: GlcT (124297646).
  Dihydroceramide => Sphinganine. Dihydroceramide + H2O <=> Fatty acid + Sphinganine (R06518, EC 3.5.1.23). Catalysed by neutral ceramidase: CDase.
  Sphinganine => Sphinganine 1-phosphate. ATP + Sphinganine <=> ADP + Sphinganine 1-phosphate (R02976, EC 2.7.1.91). Catalysed by sphingosine kinase: Sk2.
  Sphinganine 1-phosphate => Ethanolamine phosphate. Sphinganine 1-phosphate <=> Ethanolamine phosphate + Hexadecanal (R02464, EC 4.1.2.27). Catalysed by sphinganine-1-phosphate aldolase: Sply.
  Sphinganine 1-phosphate => Sphinganine. Sphinganine 1-phosphate + H2O <=> Sphinganine + Orthophosphate (R06520, EC 3.1.3.4). Catalysed by phospholipid phosphatase: wun (124305429); sphingosine-1-phosphate phosphatase 1: 124301563.
  Phytoceramide => Phytosphingosine. Phytoceramide + H2O <=> Fatty acid + Phytosphingosine (R06528, EC 3.5.1.23). Catalysed by neutral ceramidase: CDase.
  N-Acylsphingosine => Ceramide 1-phosphate. ATP + N-Acylsphingosine <=> ADP + Ceramide 1-phosphate (R01495, EC 2.7.1.138). Catalysed by ceramide kinase: Cerk (124306389).
  Ceramide 1-phosphate => N-Acylsphingosine. Ceramide 1-phosphate + H2O <=> N-Acylsphingosine + Orthophosphate (R06522, EC 3.1.3.4). Catalysed by phospholipid phosphatase: wun; sphingosine-1-phosphate phosphatase 1: 124301563.
  N-Acylsphingosine => Ceramide phosphoethanolamine. CDP-ethanolamine + N-Acylsphingosine <=> CMP + Ceramide phosphoethanolamine (R01503, EC 2.7.8.48). Catalysed by ceramide phosphoethanolamine synthase: Cpes (124308368).
  Sphingomyelin => N-Acylsphingosine. Sphingomyelin + H2O <=> N-Acylsphingosine + Choline phosphate (R02541, EC 3.1.4.12). Catalysed by sphingomyelin phosphodiesterase: 124306165; sphingomyelin phosphodiesterase 2: nSMase (124307722); sphingomyelin phosphodiesterase 4: 124299894.
  N-Acylsphingosine <=> Sphingomyelin. N-Acylsphingosine + Phosphatidylcholine <=> Sphingomyelin + 1,2-Diacyl-sn-glycerol (R08969, EC 2.7.8.27). Catalysed by sphingomyelin synthase / ceramide phosphoethanolamine synthase / phosphatidylethanolamine phospholipase C: 124305466.
  N-Acylsphingosine => Ceramide phosphoethanolamine. Phosphatidylethanolamine + N-Acylsphingosine <=> Ceramide phosphoethanolamine + 1,2-Diacyl-sn-glycerol (R13541, EC 2.7.8.48). Catalysed by sphingomyelin synthase / ceramide phosphoethanolamine synthase / phosphatidylethanolamine phospholipase C: 124305466; ceramide phosphoethanolamine synthase / phosphatidylethanolamine phospholipase C: SMSr (124306537).
  Sphingosine => N-Acylsphingosine. Acyl-CoA + Sphingosine <=> CoA + N-Acylsphingosine (R01496, EC 2.3.1.291). Catalysed by sphingoid base N-palmitoyltransferase: schlank.
  Glucosylceramide => N-Acylsphingosine. Glucosylceramide + H2O <=> D-Glucose + N-Acylsphingosine (R01498, EC 3.2.1.45). Catalysed by glucosylceramidase: 124300611, 124300635, 124300834, 124303896; non-lysosomal glucosylceramidase: 124309602.
  Lactosylceramide => Glucosylceramide. Lactosylceramide + H2O <=> Glucosylceramide + D-Galactose (R03355, EC 3.2.1.23). Catalysed by beta-galactosidase: 124299277.
  Gangliotriaosylceramide-II3 sulfate => Lactosylceramide sulfate. Gangliotriaosylceramide-II3 sulfate + H2O <=> Lactosylceramide sulfate + N-Acetyl-D-galactosamine (R12963, EC 3.2.1.52). Catalysed by hexosaminidase: Hexo1 (124302443).
  Sphingosine 1-phosphate => Sphingosine. Sphingosine 1-phosphate + H2O <=> Sphingosine + Orthophosphate (R06521, EC 3.1.3.4). Catalysed by phospholipid phosphatase: wun; sphingosine-1-phosphate phosphatase 1: 124301563.
  Globoside => alpha-D-Galactosyl-(1->4)-beta-D-galactosyl-(1->4)-beta-D-glucosyl-(1<->1)-ceramide. alpha-D-Galactosyl-(1->4)-beta-D-galactosyl-(1->4)-beta-D-glucosyl-(1<->1)-ceramide + N-Acetyl-D-galactosamine <=> Globoside + H2O (R04184, EC 3.2.1.52). Catalysed by hexosaminidase: Hexo1.
  D-Galactosyl-N-acetyl-D-galactosaminyl-(N-acetylneuraminyl)-D-galactosyl-D-glucosylceramide => N-Acetyl-D-galactosaminyl-(N-acetylneuraminyl)-D-galactosyl-D-glucosylceramide. D-Galactosyl-N-acetyl-D-galactosaminyl-(N-acetylneuraminyl)-D-galactosyl-D-glucosylceramide + H2O <=> N-Acetyl-D-galactosaminyl-(N-acetylneuraminyl)-D-galactosyl-D-glucosylceramide + D-Galactose (R04633, EC 3.2.1.23). Catalysed by beta-galactosidase: 124299277.
  N-Acetyl-D-galactosaminyl-(N-acetylneuraminyl)-D-galactosyl-D-glucosylceramide => GM3. N-Acetyl-D-galactosaminyl-(N-acetylneuraminyl)-D-galactosyl-D-glucosylceramide + H2O <=> GM3 + N-Acetyl-D-galactosamine (R04586, EC 3.2.1.52). Catalysed by hexosaminidase: Hexo1.
  GA1 => GA2. GA1 + H2O <=> GA2 + D-Galactose (R05112, EC 3.2.1.23). Catalysed by beta-galactosidase: 124299277.
  GA2 => Lactosylceramide. GA2 + H2O <=> Lactosylceramide + N-Acetyl-D-galactosamine (R03492, EC 3.2.1.52). Catalysed by hexosaminidase: Hexo1.
  D-Glucosylsphingosine => Sphingosine. D-Glucosylsphingosine + H2O <=> D-Glucose + Sphingosine (R13178, EC 3.2.1.45). Catalysed by glucosylceramidase: 124300611, 124300635, 124300834, 124303896; non-lysosomal glucosylceramidase: 124309602.

[Other genes on the map]
  Sap-r (124296711): saposin [K12382]

This pathway is Sphingolipid metabolism - Neodiprion virginianus.
KEGG pathway nvg00600
Class: Metabolism > Lipid metabolism

[Modules complete in this genome]
  Sphingosine biosynthesis (M00099)
  Sphingosine degradation (M00100)
  Ceramide biosynthesis (M00094)
